NAD(+) biosynthesis in Tropheryma whipplei str. Twist

Class: Cofactor biosynthesis. Proteins placed by automatic annotation (unreviewed entries).

Sub-pathway: nicotinate D-ribonucleotide from nicotinate
Step 1 of 1: nicotinate phosphoribosyltransferase (EC 6.3.4.21). Genes: TWT_623 (Q83FT0)
  5-phospho-alpha-D-ribose 1-diphosphate + nicotinate + ATP + H2O = nicotinate beta-D-ribonucleotide + ADP + phosphate + diphosphate [RHEA:36163]
